One subsystem of Gut microbiome atlas model msp_0077, a genome-scale metabolic model of unclassified Lachnospiraceae (metagenomic species pangenome msp_0077): 24 reactions.
The model file names no subsystems; reactions are grouped by the subsystem or pathway that their identifiers have in BiGG, VMH, KEGG or MetaCyc, so a group may be only a fragment of its pathway.

- H2O + Chitobiose -> 2 N-Acetyl-D-glucosamine in the cytosol. Hexosaminidase (EC 3.2.1.52), no gene assigned.
- N-Acetyl-D-glucosamine <-> N-Acetyl-D-mannosamine in the cytosol. N-Acyl-D-glucosamine 2-epimerase (EC 5.1.3.8), no gene assigned.
- H2O + Phosphoenolpyruvate + N-Acetyl-D-mannosamine -> Phosphate + H+ + Neu5Ac in the cytosol. N-Acetylneuraminate pyruvate-lyase (pyruvate-phosphorylating) (EC 2.5.1.56, 4.1.3.19), no gene assigned.
- CTP + Neu5Ac -> PPi + CMP-N-acetylneuraminate in the cytosol. CTP:N-acylneuraminate cytidylyltransferase (EC 2.7.7.43), no gene assigned.
- H+ + N-Acetyl-D-glucosamine + Protein N-pros-phosphohistidine -> N-Acetyl-D-glucosamine 6-phosphate + Protein histidine in the cytosol. Protein-N(pai)-phosphohistidine:sugar N(pai)-phosphotransferase (EC 2.7.1.69), no gene assigned.
- H2O + N-Acetyl-D-glucosamine 6-phosphate -> Acetate + D-Glucosamine phosphate in the cytosol. N-Acetyl-D-glucosamine-6-phosphate amidohydrolase (EC 3.5.1.25), no gene assigned.
- H2O + D-Glucosamine phosphate <-> NH3 + D-fructose-6-phosphate in the cytosol. D-Glucosamine-6-phosphate ketol-isomerase(deaminating) (EC 3.5.99.6), no gene assigned.
- D-Glucosamine1-phosphate <-> D-Glucosamine phosphate in the cytosol. D-Glucosamine 1-phosphate 1,6-phosphomutase (EC 5.4.2.10, 5.4.2.2), no gene assigned.
- N-Acetylmuramate + Protein N-pros-phosphohistidine <-> Protein histidine + MurNAc 6-phosphate in the cytosol. Protein-N(pai)-phosphohistidine:sugar N(pai)-phosphotransferase (EC 2.7.1.69), no gene assigned.
- CDP-glucose -> H2O + CDP-4-dehydro-6-deoxy-D-glucose in the cytosol. CDPglucose 4,6-hydro-lyase (EC 4.2.1.45), no gene assigned.
- NADH + H+ + CDP-4-dehydro-6-deoxy-D-glucose -> H2O + NAD + CDP-4-dehydro-3,6-dideoxy-D-glucose in the cytosol. CDP-4-dehydro-3,6-dideoxy-D-glucose:NAD+ 3-oxydoreductase (EC 1.17.1.1), no gene assigned.
- NADPH + H+ + CDP-4-dehydro-6-deoxy-D-glucose -> H2O + NADP + CDP-4-dehydro-3,6-dideoxy-D-glucose in the cytosol. CDP-4-dehydro-3,6-dideoxy-D-glucose:NADP+ 3-oxydoreductase (EC 1.17.1.1), no gene assigned.
- CTP + NeuNGc -> PPi + CMP-NeuNGc in the cytosol. CTP:N-acylneuraminate cytidylyltransferase (EC 2.7.7.43), no gene assigned.
- H2O + Phosphoenolpyruvate + N-Acetylmannosamine 6-phosphate -> Phosphate + H+ + N-Acetylneuraminate 9-phosphate in the cytosol. N-Acetylneuraminate 9-phosphate pyruvate-lyase (EC 2.5.1.56, 2.5.1.57), no gene assigned.
- Acetyl-CoA + D-Glucosamine1-phosphate -> CoA + H+ + N-Acetyl-D-glucosamine1-phosphate in the cytosol. Acetyl-CoA:D-glucosamine-1-phosphate N-acetyltransferase (EC 2.3.1.157, 2.3.1.4), no gene assigned.
- UTP + N-Acetyl-D-glucosamine1-phosphate <-> PPi + UDP-N-acetylglucosamine in the cytosol. UTP:N-acetyl-alpha-D-glucosamine-1-phosphate uridylyltransferase (EC 2.7.7.23), no gene assigned.
- UDP-N-acetylglucosamine <-> UDP-N-acetyl-D-mannosamine in the cytosol. UDP-N-acetyl-D-glucosamine 2-epimerase (EC 5.1.3.14), no gene assigned.
- H2O + UDP-N-acetyl-D-mannosamine -> UDP + N-Acetyl-D-mannosamine in the cytosol. rxn01953 (EC 3.1.4.-, 5.1.3.14), no gene assigned.
- H2O + 2 NAD + UDP-N-acetyl-D-mannosamine -> 2 NADH + 3 H+ + UDP-N-acetyl-D-mannosaminouronate in the cytosol. UDP-N-acetyl-D-mannosamine:NAD+ 1-oxidoreductase (EC 1.1.1.-), no gene assigned.
- UDP-N-acetylglucosamine + Phosphoenolpyruvate <-> Phosphate + H+ + UDP-N-acetylglucosamine enolpyruvate in the cytosol. Phosphoenolpyruvate:UDP-N-acetyl-D-glucosamine (EC 2.5.1.7), no gene assigned.
- NADH + H+ + UDP-N-acetylglucosamine enolpyruvate -> NAD + UDP-MurNAc in the cytosol. UDP-N-acetylmuramate:NADP+ oxidoreductase (EC 1.1.1.158), no gene assigned.
- NADPH + H+ + UDP-N-acetylglucosamine enolpyruvate -> NADP + UDP-MurNAc in the cytosol. UDP-N-acetylmuramate:NADP+ oxidoreductase (EC 1.1.1.158), no gene assigned.
- 2-Oxoglutarate + UDP-L-Ara4N -> L-Glutamate + UDP-L-Ara4O in the cytosol. rxn07474 (EC 2.6.1.-), no gene assigned.
- Undecaprenylphosphate + UDP-L-Ara4FN <-> UDP + Undecaprenyl phosphate alpha-L-Ara4FN in the cytosol. rxn07476 (EC 2.7.8.-), no gene assigned.

Subsystem: Amino sugar and nucleotide sugar metabolism